Thiamine diphosphate biosynthesis in Stachybotrys elegans

Class: Cofactor biosynthesis. Proteins placed by automatic annotation (unreviewed entries).

Sub-pathway: thiamine diphosphate from thiamine
Step 1 of 1: thiamine diphosphokinase (EC 2.7.6.2). Genes: B0I35DRAFT_348771 (A0A8K0SXP3)
  thiamine + ATP = thiamine diphosphate + AMP + H(+) [RHEA:11576]

Sub-pathway: thiamine phosphate from 4-amino-2-methyl-5-diphosphomethylpyrimidine and 4-methyl-5-(2-phosphoethyl)-thiazole
Step 1 of 1: thiamine phosphate synthase (EC 2.5.1.3); hydroxyethylthiazole kinase (EC 2.7.1.50). Genes: B0I35DRAFT_417557 (A0A8K0T345)
  4-methyl-5-(2-phosphooxyethyl)-thiazole + 4-amino-2-methyl-5-(diphosphooxymethyl)pyrimidine + H(+) = thiamine phosphate + diphosphate [RHEA:22328]
  2-(2-carboxy-4-methylthiazol-5-yl)ethyl phosphate + 4-amino-2-methyl-5-(diphosphooxymethyl)pyrimidine + 2 H(+) = thiamine phosphate + CO2 + diphosphate [RHEA:47848]
  2-[(2R,5Z)-2-carboxy-4-methylthiazol-5(2H)-ylidene]ethyl phosphate + 4-amino-2-methyl-5-(diphosphooxymethyl)pyrimidine + 2 H(+) = thiamine phosphate + CO2 + diphosphate [RHEA:47844]
  5-(2-hydroxyethyl)-4-methylthiazole + ATP = 4-methyl-5-(2-phosphooxyethyl)-thiazole + ADP + H(+) [RHEA:24212]

Not placed at a step:
Member. Genes: B0I35DRAFT_415287 (A0A8K0SGB8)
  N(6)-(pyridoxal phosphate)-L-lysyl-[4-amino-5-hydroxymethyl-2-methylpyrimidine phosphate synthase] + L-histidyl-[4-amino-5-hydroxymethyl-2-methylpyrimidine phosphate synthase] + 2 Fe(3+) + 4 H2O = L-lysyl-[4-amino-5-hydroxymethyl-2-methylpyrimidine phosphate synthase] + (2S)-2-amino-5-hydroxy-4-oxopentanoyl-[4-amino-5-hydroxymethyl-2-methylpyrimidine phosphate synthase] + 4-amino-2-methyl-5-(phosphooxymethyl)pyrimidine + 3-oxopropanoate + 2 Fe(2+) + 2 H(+) [RHEA:65756]
